Organism: Ananas comosus
Source: MapMan bin assignment (PLAZA 5.0)

Protein factor (1):
LOC109710147

Protein (2):
Aco006482, Aco006483

U2AF auxiliary factor heterodimer (5):
Aco018525, LOC109725799, LOC109703528, Aco000732, Aco000081

Protein factor (1):
- Aco001607

Factor 3A complex (3):
- Aco006098
- Aco007998
- Aco024234

Factor 3B complex (7):
Aco003896 Aco012223 Aco012426 Aco016129 Aco024256 LOC109711369 LOC109714264

Factor (1):
Aco016058

Factor (1):
- Aco011276

Factor (2):
- Aco024498
- Aco024497

Factor (1):
- LOC109720637 (DNA-damage-repair/toleration protein DRT111, chloroplastic)

Factor (2):
LOC109725657, LOC109712858

MapMan bin: RNA processing > pre-mRNA splicing > U2-type-intron-specific major spliceosome > U2 small nuclear ribonucleoprotein particle (snRNP)
Identifier: 16.2.1.2
Parent bin: RNA processing > pre-mRNA splicing > U2-type-intron-specific major spliceosome
Child terms with annotated genes: RNA processing > pre-mRNA splicing > U2-type-intron-specific major spliceosome > U2 small nuclear ribonucleoprotein particle (snRNP) > protein factor (U2A) (1); RNA processing > pre-mRNA splicing > U2-type-intron-specific major spliceosome > U2 small nuclear ribonucleoprotein particle (snRNP) > snRNP-associated protein (SR140) (2); RNA processing > pre-mRNA splicing > U2-type-intron-specific major spliceosome > U2 small nuclear ribonucleoprotein particle (snRNP) > U2AF pre-RNA splicing auxiliary factor heterodimer (5); RNA processing > pre-mRNA splicing > U2-type-intron-specific major spliceosome > U2 small nuclear ribonucleoprotein particle (snRNP) > protein factor (U2B) (1); RNA processing > pre-mRNA splicing > U2-type-intron-specific major spliceosome > U2 small nuclear ribonucleoprotein particle (snRNP) > splicing factor 3A complex (3); RNA processing > pre-mRNA splicing > U2-type-intron-specific major spliceosome > U2 small nuclear ribonucleoprotein particle (snRNP) > splicing factor 3B complex (7); RNA processing > pre-mRNA splicing > U2-type-intron-specific major spliceosome > U2 small nuclear ribonucleoprotein particle (snRNP) > pre-mRNA splicing factor (PHF5) (1); RNA processing > pre-mRNA splicing > U2-type-intron-specific major spliceosome > U2 small nuclear ribonucleoprotein particle (snRNP) > pre-mRNA splicing factor (SPF30) (1); RNA processing > pre-mRNA splicing > U2-type-intron-specific major spliceosome > U2 small nuclear ribonucleoprotein particle (snRNP) > pre-mRNA splicing factor (SPF31) (2); RNA processing > pre-mRNA splicing > U2-type-intron-specific major spliceosome > U2 small nuclear ribonucleoprotein particle (snRNP) > pre-mRNA splicing factor (SFPS/DRT111) (1); RNA processing > pre-mRNA splicing > U2-type-intron-specific major spliceosome > U2 small nuclear ribonucleoprotein particle (snRNP) > pre-mRNA splicing factor (SF1) (2)
